# RNA biosynthesis > transcriptional regulation > transcription factor (BZR)

Organism: Utricularia gibba
Source: MapMan bin assignment (PLAZA 5.0)

Genes assigned to this bin (10):
- unitig_26.g10032
- unitig_26.g10086
- unitig_26.g8956
- unitig_26.g9829
- unitig_578.g16722
- unitig_736.g22554
- unitig_748.g7825
- unitig_749.g13706
- unitig_85.g27235
- unitig_899.g14503

Identifier: 15.5.37
Parent bin: RNA biosynthesis > transcriptional regulation
